chlorophyll cycle

Organism: Phaseolus vulgaris
Source: CommonbeanCyc enzyme list, placed on PMN pathways by enzyme name (computationally predicted pathway/genome database)

Reaction steps:
1. chlorophyllide b + phytyl diphosphate + 2 H+ => chlorophyll b + diphosphate (EC 2.5.1.62; RXN-7674)
   no enzyme is linked to this step in the database
   follows step 7
2. chlorophyll b + NAD(P)H => 71-hydroxychlorophyll a + NAD(P)+ (EC 1.1.1.294; RXN-7678)
   enzyme: chlorophyll b reductase, encoded by Phvul.011G185400, Phvul.004G163900
3. 71-hydroxychlorophyll a + 2 reduced ferredoxin [iron-sulfur] cluster + 2 H+ => chlorophyll a + 2 oxidized ferredoxin [iron-sulfur] cluster + H2O (EC 1.17.7.2; RXN-7679)
   enzyme: 71-hydroxychlorophyll a reductase, encoded by Phvul.007G238800
4. chlorophyll a + diphosphate => chlorophyllide a + phytyl diphosphate + H+ (EC 2.5.1.62; RXN1F-66)
   enzyme: chlorophyll synthetase, encoded by Phvul.008G096500
5. chlorophyllide a + dioxygen + NADPH + H+ => 71-hydroxychlorophyllide a + H2O + NADP+ (EC 1.13.12.14; RXN-7676)
   enzyme: Chlorophyllide a oxygenase, encoded by Phvul.008G167850, Phvul.L001769, Phvul.008G161000
6. 71-hydroxychlorophyllide a + dioxygen + NADPH + H+ => 71-dihydroxychlorophyllide a + H2O + NADP+ (EC 1.13.12.14; RXN-7677)
   enzyme: 71-hydroxychlorophyllide a monooxygenase, encoded by Phvul.008G167850, Phvul.L001769, Phvul.008G161000
7. 71-dihydroxychlorophyllide a => chlorophyllide b + H2O (RXN-18400; spontaneous)

Genes (7): Phvul.011G185400, Phvul.004G163900, Phvul.007G238800, Phvul.008G096500, Phvul.008G167850, Phvul.L001769, Phvul.008G161000

Identifier: PWY-5068
Synonyms: chlorophyll b biosynthesis
Pathway class: Chlorophyll a Biosynthesis
Linked pathways: chlorophyll a -> chlorophyll a degradation I; phytyl diphosphate -> phytyl diphosphate biosynthesis; chlorophyllide a -> 3,8-divinyl-chlorophyllide a biosynthesis I (aerobic, light-dependent)
Evidence in the reference record: computational
References: PMID 9770552

Summary (from the reference record of this pathway):
General Information: Chlorophyll a (Chla) and chlorophyll b (Chlb) are the light harvesting pigments that function to capture photons and transfer them to the reaction centers. Chla and Chlb share the same structure except for the side chain at C-7 which is a methyl group in Chla and a formyl group in Chlb. Whereas the biosynthesis of Chla has been widely reported (see chlorophyll a biosynthesis I and chlorophyll a biosynthesis II), that of Chlb has been more elusive. Although it has long been known that Chla appears before Chlb when chlorophyll synthesis begins, little was known of the formation of the formyl group of Chlb. The discovery of the chlorophyllide a oxidase (CAO) showed that this enzyme was sufficient for the transition of a- to b-type chlorophyll pigments [PMID 10758481, 10468639]. The subsequent reduction of Chlb, back to Chla (and its hydrolysis to chlorophyllide a) suggested the existence of a cyclic pathway for chlorophylls interconversion [PMID 8576141, 16228557].
